Cofactor and Prosthetic Group Biosynthesis in Tepidimonas fonticaldi PL17
Subsystem of EMBL GEMs Tepidimonas fonticaldi PL17, a genome-scale metabolic model of Tepidimonas fonticaldi PL17. It holds 131 reactions and 111 genes.
The model file names no subsystems; reactions are grouped by the subsystem or pathway that their identifiers have in BiGG, VMH, KEGG or MetaCyc, so a group may be only a fragment of its pathway.

- 4-amino-4-deoxychorismate => 4-Aminobenzoate + H+ + Pyruvate in the cytosol. 4-aminobenzoate synthase (EC 4.1.3.38), encoded by WP_068609981.1.
- 4-Aminobenzoate + 6-hydroxymethyl-dihydropterin pyrophosphate => Dihydropteroate + Diphosphate in the cytosol. Dihydropteroate synthase (EC 2.5.1.15), encoded by WP_068609503.1.
- ATP + Dihydropteroate + L-Glutamate => ADP + 7,8-Dihydrofolate + H+ + Phosphate in the cytosol. Dihydrofolate synthase (EC 6.3.2.17), encoded by WP_082955505.1.
- 7,8-Dihydrofolate + H+ + Nicotinamide adenine dinucleotide phosphate - reduced <=> Nicotinamide adenine dinucleotide phosphate + 5,6,7,8-Tetrahydrofolate in the cytosol. Dihydrofolate reductase (EC 1.5.1.3), encoded by WP_068607132.1 or WP_068610557.1.
- Glyceraldehyde 3-phosphate + H+ + Pyruvate => CO2 + 1-deoxy-D-xylulose 5-phosphate in the cytosol. 1-deoxy-D-xylulose 5-phosphate synthase (EC 2.2.1.7), encoded by WP_068609250.1.
- 1-deoxy-D-xylulose 5-phosphate + H+ + Nicotinamide adenine dinucleotide phosphate - reduced => 2-C-methyl-D-erythritol 4-phosphate + Nicotinamide adenine dinucleotide phosphate in the cytosol. 1-deoxy-D-xylulose reductoisomerase (EC 1.1.1.267), encoded by WP_068606345.1.
- 2-C-methyl-D-erythritol 4-phosphate + CTP + H+ => 4-(cytidine 5'-diphospho)-2-C-methyl-D-erythritol + Diphosphate in the cytosol. 2-C-methyl-D-erythritol 4-phosphate cytidylyltransferase (EC 2.7.7.60), encoded by WP_082955473.1.
- 4-(cytidine 5'-diphospho)-2-C-methyl-D-erythritol + ATP => 2-phospho-4-(cytidine 5'-diphospho)-2-C-methyl-D-erythritol + ADP + H+ in the cytosol. 4-(cytidine 5'-diphospho)-2-C-methyl-D-erythritol kinase (EC 2.7.1.148), encoded by WP_068610370.1.
- 2-phospho-4-(cytidine 5'-diphospho)-2-C-methyl-D-erythritol => 2-C-methyl-D-erythritol 2,4-cyclodiphosphate + CMP in the cytosol. 2-C-methyl-D-erythritol 2,4-cyclodiphosphate synthase (EC 4.6.1.12), encoded by WP_082955473.1.
- 2-C-methyl-D-erythritol 2,4-cyclodiphosphate + Nicotinamide adenine dinucleotide - reduced => 1-hydroxy-2-methyl-2-(E)-butenyl 4-diphosphate + H2O + Nicotinamide adenine dinucleotide in the cytosol. 2C-methyl-D-erythritol 2,4 cyclodiphosphate dehydratase, encoded by WP_068609372.1.
- H+ + 1-hydroxy-2-methyl-2-(E)-butenyl 4-diphosphate + Nicotinamide adenine dinucleotide - reduced => Dimethylallyl diphosphate + H2O + Nicotinamide adenine dinucleotide in the cytosol. 1-hydroxy-2-methyl-2-(E)-butenyl 4-diphosphate reductase (dmpp) (EC 1.17.1.2), encoded by WP_068608711.1 or WP_068610056.1.
- Dimethylallyl diphosphate + Isopentenyl diphosphate => Geranyl diphosphate + Diphosphate in the cytosol. Dimethylallyltranstransferase (EC 2.5.1.1), encoded by WP_068609248.1.
- Geranyl diphosphate + Isopentenyl diphosphate => Farnesyl diphosphate + Diphosphate in the cytosol. Geranyltranstransferase (EC 2.5.1.10), encoded by WP_068609056.1 or WP_068609248.1.
- Farnesyl diphosphate + H2O + Protoheme => Heme O + Diphosphate in the cytosol. Heme O synthase (EC 2.5.1.-), encoded by WP_068610488.1.
- Farnesyl diphosphate + 5 Isopentenyl diphosphate => All-trans-Octaprenyl diphosphate + 5 Diphosphate in the cytosol. Octaprenyl pyrophosphate synthase (EC 2.5.1.90), encoded by WP_068606790.1.
- 1,4-Dihydroxy-2-naphthoate + All-trans-Octaprenyl diphosphate => 2-Demethylmenaquinone 8 + CO2 + H+ + Diphosphate in the cytosol. 1,4-dihydroxy-2-naphthoate octaprenyltransferase, encoded by WP_082955289.1.
- 2-Demethylmenaquinone 8 + S-Adenosyl-L-methionine => S-Adenosyl-L-homocysteine + H+ + Menaquinone 8 in the cytosol. S-adenosylmethione:2-demethylmenaquinone methyltransferase, encoded by WP_068608372.1 or WP_068609289.1.
- L-Aspartate + Menaquinone 8 => H+ + Iminoaspartate + Menaquinol 8 in the cytosol. L-aspartate oxidase, encoded by WP_068608635.1.
- Dihydroxyacetone phosphate + Iminoaspartate => 2 H2O + Phosphate + Quinolinate in the cytosol. Quinolinate synthase (EC 2.5.1.72), encoded by WP_068608960.1.
- 2 H+ + 5-Phospho-alpha-D-ribose 1-diphosphate + Quinolinate => CO2 + Nicotinate D-ribonucleotide + Diphosphate in the cytosol. Nicotinate-nucleotide diphosphorylase (carboxylating) (EC 2.4.2.19), encoded by WP_082955446.1.
- 1,4-Dihydroxy-2-naphthoate + H+ + All-trans-Octaprenyl diphosphate => 2-Demethylmenaquinol 8 + CO2 + Diphosphate in the cytosol. 1,4-dihydroxy-2-naphthoate octaprenyltransferase (EC 2.5.1.74), encoded by WP_082955289.1.
- 2-Demethylmenaquinol 8 + S-Adenosyl-L-methionine => S-Adenosyl-L-homocysteine + H+ + Menaquinol 8 in the cytosol. S-adenosylmethione:2-demthylmenaquinole methyltransferase (menaquinone 8) (EC 2.1.1.163), encoded by WP_068608372.1.
- 4-Hydroxybenzoate + All-trans-Octaprenyl diphosphate => 3-Octaprenyl-4-hydroxybenzoate + Diphosphate in the cytosol. Hydroxybenzoate octaprenyltransferase (EC 2.5.1.39), encoded by WP_068608327.1.
- 3-Octaprenyl-4-hydroxybenzoate + H+ => 2-Octaprenylphenol + CO2 in the cytosol. Octaprenyl-hydroxybenzoate decarboxylase (EC 4.1.1.98), no gene assigned.
- 2-Octaprenylphenol + 0.5 O2 => 2-Octaprenyl-6-hydroxyphenol in the cytosol. 2-Octaprenylphenol hydroxylase, encoded by WP_068608376.1.
- Farnesyl diphosphate + 8 Isopentenyl diphosphate => 8 Diphosphate + Undecaprenyl diphosphate in the cytosol. Undecaprenyl diphosphate synthase (EC 2.5.1, 2.5.1.31, 2.5.1.), encoded by WP_068606349.1.
- H+ + 1-hydroxy-2-methyl-2-(E)-butenyl 4-diphosphate + Nicotinamide adenine dinucleotide - reduced => H2O + Isopentenyl diphosphate + Nicotinamide adenine dinucleotide in the cytosol. 1-hydroxy-2-methyl-2-(E)-butenyl 4-diphosphate reductase (ipdp) (EC 1.17.1.2), encoded by WP_068608711.1 or WP_068610056.1.
- 1-deoxy-D-xylulose 5-phosphate + Nicotinamide adenine dinucleotide + O-Phospho-4-hydroxy-L-threonine => CO2 + H+ + 2 H2O + Nicotinamide adenine dinucleotide - reduced + Pyridoxine 5'-phosphate + Phosphate in the cytosol. Pyridoxine 5'-phosphate synthase, encoded by WP_068606208.1 and WP_068606644.1.
- O2 + Pyridoxine 5'-phosphate => Hydrogen peroxide + Pyridoxal 5'-phosphate in the cytosol. Pyridoxine 5'-phosphate oxidase (EC 1.4.3.5), encoded by WP_068606360.1 or WP_082955273.1.
- D-Alanine + Pyridoxal 5'-phosphate => Pyridoxamine 5'-phosphate + Pyruvate in the cytosol. D-alanine transaminase, encoded by WP_068610516.1.
- H2O + Pyridoxamine 5'-phosphate => Phosphate + Pyridoxamine in the cytosol. Hypothetical enyme (EC 3.1.3.74), no gene assigned.
- H2O + O2 + Pyridoxamine 5'-phosphate => Hydrogen peroxide + Ammonium + Pyridoxal 5'-phosphate in the cytosol. Pyridoxamine 5'-phosphate oxidase (EC 1.4.3.5), encoded by WP_068606360.1 or WP_082955273.1.
- L-Alanine + Pyridoxal 5'-phosphate => Pyridoxamine 5'-phosphate + Pyruvate in the cytosol. Alanine transaminase, encoded by WP_068610516.1.
- ATP + L-Cysteine + 1-deoxy-D-xylulose 5-phosphate + L-Tyrosine => 4-Methyl-5-(2-phosphoethyl)-thiazole + L-Alanine + AMP + CO2 + H+ + H2O + Diphosphate + 4-Hydroxy-benzyl alcohol in the cytosol. Thiazole phosphate synthesis, encoded by WP_068609466.1 or WP_068609469.1 or WP_082955359.1.
- 2-Methyl-4-amino-5-hydroxymethylpyrimidine diphosphate + 4-Methyl-5-(2-phosphoethyl)-thiazole + H+ => Diphosphate + Thiamin monophosphate in the cytosol. Thiamine-phosphate diphosphorylase (EC 2.5.1.3), encoded by WP_068609465.1 or WP_068609470.1.
- ATP + Thiamin monophosphate => ADP + Thiamine diphosphate in the cytosol. Thiamine-phosphate kinase (EC 2.7.4.16), encoded by WP_082955359.1.
- H2O + Thiamine diphosphate => H+ + Phosphate + Thiamin monophosphate in the cytosol. Thiamin pyrophosphatase (EC 3.6.1.15), encoded by WP_068607898.1.
- 2 H2O + Thiamine diphosphate => H+ + 2 Phosphate + Thiamin in the cytosol. Acidphosphatase (EC 3.1.3.2), no gene assigned.
- 5-amino-1-(5-phospho-D-ribosyl)imidazole + H2O => 4-Amino-2-methyl-5-phosphomethylpyrimidine + 2 Formate + 4 H+ in the cytosol. 4-amino-2-methyl-5-phosphomethylpyrimidine synthetase, encoded by WP_082955539.1.
- 4-Amino-2-methyl-5-phosphomethylpyrimidine + ATP => 2-Methyl-4-amino-5-hydroxymethylpyrimidine diphosphate + ADP in the cytosol. Phosphomethylpyrimidine kinase (EC 2.7.4.7), encoded by WP_068606595.1 or WP_068609470.1.
- 2-Methyl-4-amino-5-hydroxymethylpyrimidine diphosphate + H2O => 4-Amino-2-methyl-5-phosphomethylpyrimidine + H+ + Phosphate in the cytosol. 2-Methyl-4-amino-5-hydroxymethylpyrimidine diphosphatase, encoded by WP_068607898.1.
- 5-amino-1-(5-phospho-D-ribosyl)imidazole + H2O + Nicotinamide adenine dinucleotide => 4-Amino-2-methyl-5-phosphomethylpyrimidine + 2 Formate + 3 H+ + Nicotinamide adenine dinucleotide - reduced in the cytosol. 4-amino-2-methyl-5-phosphomethylpyrimidine synthetase, encoded by WP_082955539.1.
- L-Aspartate + H+ => Beta-Alanine + CO2 in the cytosol. Aspartate 1-decarboxylase (EC 4.1.1.15), no gene assigned.
- Beta-Alanine + ATP + (R)-Pantoate => AMP + H+ + (R)-Pantothenate + Diphosphate in the cytosol. Pantothenate synthase (EC 6.3.2.1), encoded by WP_068608956.1.
- ATP + (R)-Pantothenate => D-4'-Phosphopantothenate + ADP + H+ in the cytosol. Pantothenate kinase (EC 2.7.1.33), encoded by WP_068607156.1.
- D-4'-Phosphopantothenate + CTP + L-Cysteine => N-((R)-4-Phosphopantothenoyl)-L-cysteine + CMP + H+ + Diphosphate in the cytosol. Phosphopantothenate-cysteine ligase (EC 6.3.2.5), encoded by WP_068609095.1.
- N-((R)-4-Phosphopantothenoyl)-L-cysteine + H+ => CO2 + Pantetheine 4'-phosphate in the cytosol. Phosphopantothenoylcysteine decarboxylase (EC 4.1.1.36), encoded by WP_068609095.1.
- ATP + H+ + Pantetheine 4'-phosphate => Dephospho-CoA + Diphosphate in the cytosol. Pantetheine-phosphate adenylyltransferase (EC 2.7.7.3), encoded by WP_068610380.1.
- ATP + Dephospho-CoA => ADP + Coenzyme A + H+ in the cytosol. Dephospho-CoA kinase (EC 2.7.1.24), encoded by WP_068608760.1.
- L-Aspartate + Ubiquinone-8 => H+ + Iminoaspartate + Ubiquinol-8 in the cytosol. L-aspartate oxidase, encoded by WP_068608635.1.
- L-Aspartate + Fumarate => H+ + Iminoaspartate + Succinate in the cytosol. L-aspartate oxidase (EC 1.5.99), encoded by WP_068608635.1.
- L-Aspartate + O2 => H+ + Hydrogen peroxide + Iminoaspartate in the cytosol. L-aspartate oxidase (EC 1.4.3.16), encoded by WP_068608635.1.
- L-Cysteine + Dethiobiotin => L-Alanine + Biotin + 2 H+ in the cytosol. Biotin synthase (ala-L producing), encoded by WP_068609926.1.
- Dethiobiotin + 2 Sulfur <=> Biotin + Hydrogen sulfide in the cytosol. Biotin synthase (EC 2.8.1.6), no gene assigned.
- S-Adenosyl-L-methionine + Dethiobiotin + Sulfur => Biotin + 5'-Deoxyadenosine + H+ + L-Methionine in the cytosol. Biotin synthase (EC 2.8.1.6), encoded by WP_068609926.1.
- 5'-Deoxyadenosine + H2O => 5'-deoxyribose + Adenine in the cytosol. 5'-deoxyadenosine nuclosidase, encoded by WP_068607883.1.
- ATP + Cobinamide + H+ <=> Adenosyl cobinamide + Inorganic triphosphate in the cytosol. Cobinamide adenyltransferase (EC 2.5.1.17), encoded by WP_068609914.1.
- ATP + Cob(I)alamin + H+ <=> Adenosylcobalamin + Inorganic triphosphate in the cytosol. Cob(I)alamin adenosyltransferase (EC 2.5.1.17), encoded by WP_068609914.1.
- ATP + Cobinamide + H2O => Adenosyl cobinamide + Phosphate + Diphosphate in the cytosol. Cobinamide adenyltransferase, encoded by WP_068609914.1.
- ATP + Cob(I)alamin + H2O => Adenosylcobalamin + Phosphate + Diphosphate in the cytosol. Cob(I)alamin adenosyltransferase (EC 2.5.1.17), encoded by WP_068609914.1.
- GTP + H2O => Cyclic pyranopterin monophosphate + Diphosphate in the cytosol. Cyclic pyranopterin monophosphate synthase (EC 4.1.99.18), encoded by WP_068607283.1 and WP_068609409.1.
- Cyclic pyranopterin monophosphate + Cu2+ + 2 MoaD Protein with thiocarboxylate => 5 H+ + 2 MoaD Protein with carboxylate + Molybdopterin in the cytosol. Molybdopterin synthase, encoded by WP_068606435.1 and WP_068606454.1.
- ATP + H+ + MoaD Protein with carboxylate => MoaD Protein with bound AMP + Diphosphate in the cytosol. Molybdopterin synthase sulfurylase, encoded by WP_068608942.1 or WP_082955564.1.
- IscS with bound sulfur + MoaD Protein with bound AMP + Nicotinamide adenine dinucleotide - reduced => AMP + IscS sulfur acceptor protein + MoaD Protein with thiocarboxylate + Nicotinamide adenine dinucleotide in the cytosol. MoaD sulfuration (nadh, assumed), encoded by WP_068606454.1 and WP_068609684.1.
- L-Cysteine + IscS sulfur acceptor protein => L-Alanine + IscS with bound sulfur in the cytosol. ISC Cysteine desulfuration, encoded by WP_068609684.1.
- [2Fe-1S] desulfurated iron-sulfur cluster + IscS with bound sulfur + IscU scaffold protein => 4 H+ + IscS sulfur acceptor protein + IscU with bound [2Fe-2S] cluster in the cytosol. ISC [2Fe-2S] regeneration, encoded by WP_068609683.1 and WP_068609684.1.
- Flavin adenine dinucleotide reduced + 2 Fe2+ + 2 IscS with bound sulfur + IscU with bound [2Fe-2S] cluster => Flavin adenine dinucleotide oxidized + 6 H+ + 2 IscS sulfur acceptor protein + IscU with two bound [2Fe-2S] clusters in the cytosol. ISC [2Fe-2S] Synthesis II, encoded by WP_068606134.1 and WP_068609683.1 and WP_068609684.1.
- Flavin adenine dinucleotide reduced + 2 H+ + IscU with two bound [2Fe-2S] clusters => Flavin adenine dinucleotide oxidized + IscU with bound [4Fe-4S] cluster in the cytosol. ISC [4Fe-4S] Reduction, encoded by WP_068609683.1.
- 4 H+ + IscU with bound [4Fe-4S] cluster => [4Fe-4S] iron-sulfur cluster + IscU scaffold protein in the cytosol. ISC [4Fe-4S] Transfer, encoded by WP_068609682.1 and WP_068609683.1.
- [4Fe-4S] iron-sulfur cluster + 2 S-Adenosyl-L-methionine + H+ + Nicotinamide adenine dinucleotide + Octanoate (protein bound) => [2Fe-2S] iron-sulfur cluster + 2 5'-Deoxyadenosine + 2 Fe2+ + Lipoate (protein bound) + 2 L-Methionine + Nicotinamide adenine dinucleotide - reduced in the cytosol. Lipoate synthase, encoded by WP_068607365.1.
- [2Fe-2S] iron-sulfur cluster + S-Adenosyl-L-methionine + Dethiobiotin => [2Fe-1S] desulfurated iron-sulfur cluster + Biotin + 5'-Deoxyadenosine + H+ + L-Methionine in the cytosol. Biotin synthase, encoded by WP_068609926.1.
- Fe2+ + Protoporphyrin => 2 H+ + Protoheme in the cytosol. Ferrochelatase (EC 4.99.1.1), encoded by WP_068609052.1.
- Fe2+ + Sirohydrochlorin => 3 H+ + Siroheme in the cytosol. Sirohydrochlorin ferrochelatase (EC 4.99.1.4), encoded by WP_058616755.1 or WP_068609302.1.
- 4 H+ + IscU with bound [2Fe-2S] cluster => [2Fe-2S] iron-sulfur cluster + IscU scaffold protein in the cytosol. ISC [2Fe-2S] Transfer, encoded by WP_068609682.1 and WP_068609683.1.
- ATP + H+ + Molybdopterin => Adenylated molybdopterin + Diphosphate in the cytosol. Molybdopterin adenylyltransferase (EC 2.7.7.75), encoded by WP_068608999.1.
- Molybdenum cofactor + Adenylated molybdopterin => AMP + Bis-molybdenum cofactor + Cu2+ in the cytosol. Bis-molybdenum cofactor synthase, encoded by WP_068609404.1.
- Bis-molybdenum cofactor + GTP + H+ => Bis-molybdopterin mono-guanine dinucleotide + Diphosphate in the cytosol. Bis-molybdopterin guanine dinucleotide synthase (single GDP), encoded by WP_068608699.1 or WP_068609405.1.
- Bis-molybdopterin mono-guanine dinucleotide + GTP + H+ => Bis-molybdopterin guanine dinucleotide + Diphosphate in the cytosol. Bis-molybdopterin guanine dinucleotide synthase, encoded by WP_068608699.1 or WP_068609405.1.
- 2 H+ + Molybdate + Adenylated molybdopterin => AMP + Cu2+ + H2O + Molybdenum cofactor in the cytosol. Molybdenum cofactor synthase, encoded by WP_068609404.1.
- D-Ribulose 5-phosphate => 3,4-dihydroxy-2-butanone 4-phosphate + Formate + H+ in the cytosol. 3,4-Dihydroxy-2-butanone-4-phosphate synthase (EC 4.1.99.12), encoded by WP_068610524.1.
- 4-(1-D-Ribitylamino)-5-aminouracil + 3,4-dihydroxy-2-butanone 4-phosphate => 6,7-Dimethyl-8-(1-D-ribityl)lumazine + 2 H2O + Phosphate in the cytosol. Riboflavin synthase (EC 2.5.1.78), encoded by WP_068610526.1.
- 2 6,7-Dimethyl-8-(1-D-ribityl)lumazine => 4-(1-D-Ribitylamino)-5-aminouracil + Riboflavin in the cytosol. Riboflavin synthase (EC 2.5.1.9), encoded by WP_068610522.1 or WP_068610526.1.
- ATP + Riboflavin => ADP + FMN + H+ in the cytosol. Riboflavin kinase (EC 2.7.1.26), encoded by WP_068608558.1.
- ATP + FMN + H+ => Flavin adenine dinucleotide oxidized + Diphosphate in the cytosol. FMN adenylyltransferase (EC 2.7.7.2), encoded by WP_068608558.1.
- FMN + H+ + Nicotinamide adenine dinucleotide - reduced => Reduced FMN + Nicotinamide adenine dinucleotide in the cytosol. FMN reductase (EC 1.5.1.42), encoded by WP_068606299.1.
- H+ + O-Succinylbenzoyl-CoA => 1,4-dihydroxy-2-napthoyl-CoA + H2O in the cytosol. 1,4-dihydroxy-2-napthoyl-CoA synthase, no gene assigned.
- 1,4-dihydroxy-2-napthoyl-CoA + H2O => Coenzyme A + 1,4-Dihydroxy-2-naphthoate + H+ in the cytosol. 1,4-dihydroxy-2-napthoyl-CoA thioesterase, encoded by WP_068610710.1.
- D-Erythrose 4-phosphate + H2O + Nicotinamide adenine dinucleotide <=> 4-Phospho-D-erythronate + 2 H+ + Nicotinamide adenine dinucleotide - reduced in the cytosol. Erythrose 4-phosphate dehydrogenase (EC 1.2.1.72), encoded by WP_068610068.1.
- 4-Phospho-D-erythronate + Nicotinamide adenine dinucleotide <=> H+ + Nicotinamide adenine dinucleotide - reduced + 2-Oxo-3-hydroxy-4-phosphobutanoate in the cytosol. Erythronate 4-phosphate (4per) dehydrogenase (EC 1.1.1.290), no gene assigned.
- L-Glutamate + 2-Oxo-3-hydroxy-4-phosphobutanoate <=> 2-Oxoglutarate + O-Phospho-4-hydroxy-L-threonine in the cytosol. O-Phospho-4-hydroxy-L-threonine:2-oxoglutarate aminotransferase (EC 2.6.1.52), encoded by WP_082955521.1.
- ATP + GDP => AMP + H+ + Guanosine 3',5'-bis(diphosphate) in the cytosol. GDP diphosphokinase (EC 2.7.6.5), encoded by WP_068610241.1 or WP_082955476.1.
- H2O + Guanosine 3',5'-bis(diphosphate) => GDP + Diphosphate in the cytosol. Guanosine-3',5'-bis(diphosphate) 3'-diphosphatase (EC 3.1.7.2), encoded by WP_068610241.1.
- ATP + L-Cysteine + L-Glutamate => ADP + Gamma-L-Glutamyl-L-cysteine + H+ + Phosphate in the cytosol. Gamma-glutamylcysteine synthetase (EC 6.3.2.2), no gene assigned.
- ATP + Gamma-L-Glutamyl-L-cysteine + Glycine => ADP + Reduced glutathione + H+ + Phosphate in the cytosol. Glutathione synthetase (EC 6.3.2.3), encoded by WP_068607023.1.
- Oxidized glutathione + H+ + Nicotinamide adenine dinucleotide phosphate - reduced <=> 2 Reduced glutathione + Nicotinamide adenine dinucleotide phosphate in the cytosol. Glutathione oxidoreductase (EC 1.8.1.7), encoded by WP_068606316.1.
- GTP + H2O => 2-Amino-4-hydroxy-6-(erythro-1,2,3-trihydroxypropyl)dihydropteridine triphosphate + Formate + H+ in the cytosol. GTP cyclohydrolase I (EC 3.5.4.16), encoded by WP_068608938.1.
- 2-Amino-4-hydroxy-6-(erythro-1,2,3-trihydroxypropyl)dihydropteridine triphosphate + H2O => Dihydroneopterin monophosphate + H+ + Diphosphate in the cytosol. Dihydroneopterin triphosphate pyrophosphatase (EC 3.6.1.67), encoded by WP_068608349.1 or WP_068608753.1 or WP_068608933.1 or WP_082955398.1 or WP_082955420.1.
- Dihydroneopterin monophosphate + H2O => Dihydroneopterin + Phosphate in the cytosol. Dihydroneopterin monophosphate dephosphorylase (EC 3.6.1.-), encoded by WP_068608349.1 or WP_082955398.1 or WP_082955420.1.
- Dihydroneopterin <=> 6-hydroxymethyl dihydropterin + Glycolaldehyde in the cytosol. Dihydroneopterin aldolase reversible (EC 4.1.2.25), encoded by WP_068607130.1.
- 6-hydroxymethyl dihydropterin + ATP => 6-hydroxymethyl-dihydropterin pyrophosphate + AMP + H+ in the cytosol. 6-hydroxymethyl-dihydropterin pyrophosphokinase (EC 2.7.6.3), encoded by WP_082955274.1.
- GTP + 3 H2O => 2,5-Diamino-6-(ribosylamino)-4-(3H)-pyrimidinone 5'-phosphate + Formate + 2 H+ + Diphosphate in the cytosol. GTP cyclohydrolase II (25drapp) (EC 3.5.4.25), encoded by WP_068610524.1.
- 2,5-Diamino-6-(ribosylamino)-4-(3H)-pyrimidinone 5'-phosphate + H+ + H2O => 5-Amino-6-(5'-phosphoribosylamino)uracil + Ammonium in the cytosol. Diaminohydroxyphosphoribosylaminopryrimidine deaminase (25drapp) (EC 3.5.4.26), encoded by WP_068610542.1.
- 5-Amino-6-(5'-phosphoribosylamino)uracil + H+ + Nicotinamide adenine dinucleotide phosphate - reduced => 5-Amino-6-(5'-phosphoribitylamino)uracil + Nicotinamide adenine dinucleotide phosphate in the cytosol. 5-amino-6-(5-phosphoribosylamino)uracil reductase (EC 1.1.1.193), encoded by WP_068610542.1.
- 5-Amino-6-(5'-phosphoribitylamino)uracil + H2O => 4-(1-D-Ribitylamino)-5-aminouracil + Phosphate in the cytosol. Pyrimidine phosphatase (EC 3.1.3.-), encoded by WP_082955288.1.
- ATP + GTP => AMP + Guanosine 3'-diphosphate 5'-triphosphate + H+ in the cytosol. GTP diphosphokinase (EC 2.7.6.5), encoded by WP_082955476.1.
- Guanosine 3'-diphosphate 5'-triphosphate + H2O => GTP + Diphosphate in the cytosol. Guanosine 3'-diphosphate 5'-triphosphate 3'-diphosphatase (EC 3.1.7.2), encoded by WP_068610241.1.
- Guanosine 3'-diphosphate 5'-triphosphate + H2O => H+ + Phosphate + Guanosine 3',5'-bis(diphosphate) in the cytosol. Guanosine-5'-triphosphate,3'-diphosphate diphosphatase (EC 3.6.1.40), encoded by WP_068609966.1.
- 4-Methyl-5-(2-hydroxyethyl)-thiazole + ATP => 4-Methyl-5-(2-phosphoethyl)-thiazole + ADP + H+ in the cytosol. Hydroxyethylthiazole kinase (EC 2.7.1.50), no gene assigned.
- 4-Amino-5-hydroxymethyl-2-methylpyrimidine + ATP => 4-Amino-2-methyl-5-phosphomethylpyrimidine + ADP + H+ in the cytosol. Hydroxymethylpyrimidine kinase (ATP) (EC 2.7.1.49), encoded by WP_068606595.1 or WP_068609470.1.
- H+ + Octanoyl-ACP (n-C8:0ACP) => Acyl carrier protein + Octanoate (protein bound) in the cytosol. Lipoyl(octanoyl) transferase, encoded by WP_082955323.1.
- 3-Methyl-2-oxobutanoate + H2O + 5,10-Methylenetetrahydrofolate => 2-Dehydropantoate + 5,6,7,8-Tetrahydrofolate in the cytosol. 3-methyl-2-oxobutanoate hydroxymethyltransferase (EC 2.1.2.11), encoded by WP_068608958.1.
- 2-Dehydropantoate + H+ + Nicotinamide adenine dinucleotide phosphate - reduced => Nicotinamide adenine dinucleotide phosphate + (R)-Pantoate in the cytosol. 2-dehydropantoate 2-reductase (EC 1.1.1.169), encoded by WP_068607233.1.
- H2O + Nicotinamide adenine dinucleotide => AMP + 2 H+ + NMN in the cytosol. NAD diphosphatase (EC 3.6.1.9), encoded by WP_082955483.1.
- ATP + H+ + NMN => Nicotinamide adenine dinucleotide + Diphosphate in the cytosol. Nicotinamide-nucleotide adenylyltransferase (EC 2.7.7.18), encoded by WP_068610629.1.
- ATP + Nicotinamide adenine dinucleotide => ADP + H+ + Nicotinamide adenine dinucleotide phosphate in the cytosol. NAD kinase (EC 2.7.1.23), encoded by WP_082955547.1.
- ATP + Deamino-NAD+ + Ammonium => AMP + H+ + Nicotinamide adenine dinucleotide + Diphosphate in the cytosol. NAD synthase (nh3) (EC 6.3.1.5), encoded by WP_068609416.1.
- ATP + Pyridoxal => ADP + H+ + Pyridoxal 5'-phosphate in the cytosol. Pyridoxal kinase (EC 2.7.1.35), no gene assigned.
- ATP + N Ribosylnicotinamide C11H15N2O5 => ADP + H+ + NMN in the cytosol. Ribosylnicotinamide kinase (EC 2.7.1.22), encoded by WP_068606452.1.
- Coproporphyrinogen III + 2 H+ + O2 => 2 CO2 + 2 H2O + Protoporphyrinogen IX in the cytosol. Coproporphyrinogen oxidase (O2 required) (EC 1.3.3.3), encoded by WP_068610177.1.
- 1.5 O2 + Protoporphyrinogen IX => 3 H2O + Protoporphyrin in the cytosol. Protoporphyrinogen oxidase (aerobic) (EC 1.3.3.4), encoded by WP_068608240.1 or WP_068608361.1.
- 2 S-Adenosyl-L-methionine + Coproporphyrinogen III => 2 CO2 + 2 5'-Deoxyadenosine + 2 L-Methionine + Protoporphyrinogen IX in the cytosol. Oxygen Independent coproporphyrinogen-III oxidase (EC 1.3.99.22), encoded by WP_068609811.1 or WP_068610641.1.
- L-Glutamate 1-semialdehyde <=> 5-Amino-4-oxopentanoate in the cytosol. Glutamate-1-semialdehyde aminotransferase (EC 5.4.3.8), encoded by WP_068606596.1 or WP_068608298.1.
- 2 5-Amino-4-oxopentanoate => H+ + 2 H2O + Porphobilinogen in the cytosol. Porphobilinogen synthase (EC 4.2.1.24), encoded by WP_068608143.1.
- H2O + 4 Porphobilinogen => Hydroxymethylbilane + 4 Ammonium in the cytosol. Hydroxymethylbilane synthase (EC 4.3.1.8), encoded by WP_068608827.1.
- Hydroxymethylbilane => H2O + Uroporphyrinogen III in the cytosol. Uroporphyrinogen-III synthase (EC 4.2.1.75), encoded by WP_068608828.1.
- 2 S-Adenosyl-L-methionine + Uroporphyrinogen III => 2 S-Adenosyl-L-homocysteine + Dihydrosirohydrochlorin + H+ in the cytosol. Uroporphyrinogen methyltransferase (EC 2.1.1.107), encoded by WP_058616755.1 or WP_068609147.1 or WP_068609302.1 or WP_068609831.1.
- Dihydrosirohydrochlorin + Nicotinamide adenine dinucleotide => H+ + Nicotinamide adenine dinucleotide - reduced + Sirohydrochlorin in the cytosol. Sirohydrochlorin dehydrogenase (NAD) (EC 1.3.1.76), encoded by WP_058616755.1 or WP_068609302.1.
- Dihydrosirohydrochlorin + Nicotinamide adenine dinucleotide => H+ + Nicotinamide adenine dinucleotide - reduced + Sirohydrochlorin 2 in the cytosol. SHCHD3, encoded by WP_058616755.1.
- 4 H+ + Uroporphyrinogen III => 4 CO2 + Coproporphyrinogen III in the cytosol. Uroporphyrinogen decarboxylase (uroporphyrinogen III) (EC 4.1.1.37), encoded by WP_068608228.1.
- L-Glutamyl-tRNA(Glu) + H+ + Nicotinamide adenine dinucleotide phosphate - reduced => L-Glutamate 1-semialdehyde + Nicotinamide adenine dinucleotide phosphate + TRNA (Glu) in the cytosol. Glutamyl-tRNA reductase (EC 1.2.1.70), encoded by WP_068608365.1.
- ATP + L-Glutamate + TRNA (Glu) => AMP + L-Glutamyl-tRNA(Glu) + Diphosphate in the cytosol. Glutamyl-tRNA synthetase (EC 6.1.1.24), encoded by WP_068609143.1 or WP_082955565.1.

Genes: WP_068607898.1, WP_068607883.1, WP_068609981.1, WP_068610516.1, WP_068608372.1, WP_068609289.1, WP_082955539.1, WP_068610542.1, WP_068608635.1, WP_068609404.1, WP_068608699.1, WP_068609405.1, WP_068609926.1, WP_068609914.1, WP_068610370.1, WP_068607283.1, WP_068609409.1, WP_068610177.1, WP_068609811.1, WP_068610641.1, WP_068610524.1, WP_068607132.1, WP_068610557.1, WP_082955505.1, WP_082955289.1, WP_068610710.1, WP_068607130.1, WP_068609503.1, WP_068609248.1, WP_068608711.1, WP_068610056.1, WP_068608349.1, WP_082955398.1, WP_082955420.1, WP_068608753.1, WP_068608933.1, WP_068608760.1, WP_068607233.1, WP_068606345.1, WP_068609250.1, WP_068610068.1, WP_068609052.1, WP_068608558.1, WP_068606299.1, WP_068606596.1, WP_068608298.1, WP_068610241.1, WP_082955476.1, WP_068608365.1, WP_068609143.1, WP_082955565.1, WP_068609056.1, WP_068606316.1, WP_068607023.1, WP_068608938.1, WP_068609966.1, WP_068608327.1, WP_068610488.1, WP_068608827.1, WP_068606595.1, WP_068609470.1, WP_082955274.1, WP_068609683.1, WP_068609684.1, WP_068606134.1, WP_068609682.1, WP_082955323.1, WP_068607365.1, WP_068609372.1, WP_082955473.1, WP_068606454.1, WP_068608958.1, WP_068608999.1, WP_068606435.1, WP_068608942.1, WP_082955564.1, WP_082955483.1, WP_082955547.1, WP_068609416.1, WP_068610629.1, WP_082955446.1, WP_068606790.1, WP_082955521.1, WP_068608376.1, WP_068608956.1, WP_068606360.1, WP_082955273.1, WP_068606208.1, WP_068606644.1, WP_082955288.1, WP_068607156.1, WP_068608143.1, WP_068609095.1, WP_068608240.1, WP_068608361.1, WP_068610380.1, WP_068608960.1, WP_068610526.1, WP_068610522.1, WP_068606452.1, WP_058616755.1, WP_068609302.1, WP_068609466.1, WP_068609469.1, WP_082955359.1, WP_068609465.1, WP_068606349.1, WP_068609147.1, WP_068609831.1, WP_068608828.1, WP_068608228.1